Purine nucleoside salvage in Lentithecium fluviatile CBS 122367

Class: Purine metabolism. Proteins placed by automatic annotation (unreviewed entries).

Member: purine-nucleoside phosphorylase (EC 2.4.2.1). Genes: K458DRAFT_422676 (A0A6G1IL99)
  a purine D-ribonucleoside + phosphate = a purine nucleobase + alpha-D-ribose 1-phosphate [RHEA:19805]
